Peptidoglycan recycling in Streptomyces fungicidicus

Class: Cell wall biogenesis. Proteins placed by automatic annotation (unreviewed entries).

Member: anhydro-N-acetylmuramic acid kinase (EC 2.7.1.170). Genes: anmK (CNQ36_33595, A0A494VA27)
  1,6-anhydro-N-acetyl-beta-muramate + ATP + H2O = N-acetyl-D-muramate 6-phosphate + ADP + H(+) [RHEA:24952]
